Organism: Candidatus Tachikawaea gelatinosa UwTKB, genome GCF_000828815.1 (Gammaproteobacteria); 5 of 10 orthologous groups of one pathway present.

- ThrA, Homoserine dehydrogenase (COG0460; EC 1.1.1.3): TGUWTKB_RS02830 (WP_041063359.1, 803 aa)
- MetA, Homoserine O-succinyltransferase (COG1897; EC 2.3.1.46): TGUWTKB_RS01805 (WP_041063010.1, 294 aa)
- MetC, Cystathionine gamma-synthase (COG0626; EC 2.5.1.48): TGUWTKB_RS01595 (WP_041062902.1, 396 aa), TGUWTKB_RS01740 (WP_041062973.1, 381 aa)
- MetE, Methionine synthase II (cobalamin-independent) (COG0620; EC 2.1.1.14): TGUWTKB_RS00095 (WP_041062274.1, 757 aa)
- MetK, S-adenosylmethionine synthetase (COG0192; EC 2.5.1.6): TGUWTKB_RS02300 (WP_041063182.1, 383 aa)
Not found in this genome: MET2 (COG2021), MET17 (COG2873), MetH1 (COG0646), MetH2 (COG1410), MetK2 (COG1812)

Pathway or system: Methionine biosynthesis.
